EMBL GEMs Planobispora rosea ATCC 53733: Methylglyoxal Metabolism
Organism: Planobispora rosea ATCC 53733
4 reactions and 8 genes.
The model file names no subsystems; reactions are grouped by the subsystem or pathway that their identifiers have in BiGG, VMH, KEGG or MetaCyc, so a group may be only a fragment of its pathway.

- Dihydroxyacetone phosphate -> Methylglyoxal + Phosphate in the cytosol. Methylglyoxal synthase (EC 4.2.3.3), encoded by WP_068925608.1 (can also be spontaneous).
- H+ + Methylglyoxal + NADPH -> Acetol + NADP+ in the cytosol. Aldose reductase (methylglyoxal) (EC 1.1.1.-), encoded by WP_068920706.1 or WP_068922980.1 or WP_068927804.1.
- Reduced glutathione + Methylglyoxal -> (R)-S-Lactoylglutathione in the cytosol. Lactoylglutathione lyase (EC 4.4.1.5), encoded by WP_084780187.1.
- H2O + (R)-S-Lactoylglutathione -> Reduced glutathione + H+ + D-Lactate in the cytosol. Hydroxyacylglutathione hydrolase (EC 3.1.2.6), encoded by WP_068923638.1 or WP_068924225.1 or WP_068926715.1.

Genes: WP_068920706.1, WP_068922980.1, WP_068927804.1, WP_068923638.1, WP_068924225.1, WP_068926715.1, WP_084780187.1, WP_068925608.1